Trehalose biosynthesis in Methylorubrum rhodinum

Class: Glycan biosynthesis. Proteins placed by automatic annotation (unreviewed entries).

Member: trehalose-phosphatase (EC 3.1.3.12). Genes: HNR00_002190 (A0A840ZKK4)
  alpha,alpha-trehalose 6-phosphate + H2O = alpha,alpha-trehalose + phosphate [RHEA:23420]
Other members. Genes: HNR00_004417 (A0A840ZSN6)
